Solute transport > carrier-mediated transport > CDF superfamily > CaCA family
Cucumis sativus, MapMan bin assignment (MapMan store resource 536)

Identifier: 24.2.9.1
Parent bin: Solute transport > carrier-mediated transport > CDF superfamily
Child terms with annotated genes: Solute transport > carrier-mediated transport > CDF superfamily > CaCA family > cation antiporter (CAX) (6); Solute transport > carrier-mediated transport > CDF superfamily > CaCA family > cation:calcium cation exchanger (CCX) (3); Solute transport > carrier-mediated transport > CDF superfamily > CaCA family > magnesium cation:proton antiporter (MHX) (1); Solute transport > carrier-mediated transport > CDF superfamily > CaCA family > cation exchanger (NCL/EF-CAX) (1)

Solute transport > carrier-mediated transport > CDF superfamily > CaCA family > cation antiporter (CAX) (6):
- csav3_3g003980
- csav3_1g036160
- csav3_4g026260
- csav3_3g033810
- csav3_3g031170
- csav3_6g009790

Solute transport > carrier-mediated transport > CDF superfamily > CaCA family > cation:calcium cation exchanger (CCX) (3):
- csav3_1g039070
- csav3_1g041140
- csav3_3g040600

Solute transport > carrier-mediated transport > CDF superfamily > CaCA family > magnesium cation:proton antiporter (MHX) (1):
csav3_4g000840

Solute transport > carrier-mediated transport > CDF superfamily > CaCA family > cation exchanger (NCL/EF-CAX) (1):
csav3_4g033290
